FAD biosynthesis in Myxococcus stipitatus DSM 14675

Class: Cofactor biosynthesis. Proteins placed by automatic annotation (unreviewed entries).

Sub-pathway: FAD from FMN
Step 1 of 1: FAD synthase (EC 2.7.7.2); riboflavin kinase (EC 2.7.1.26). Genes: MYSTI_06382 (L7UIE3)
  FMN + ATP + H(+) = FAD + diphosphate [RHEA:17237]
  riboflavin + ATP = FMN + ADP + H(+) [RHEA:14357]
